Aromatic amino acid biosynthesis in Zophobihabitans entericus IPMB12

Genome GCF_011745665.1 (Gammaproteobacteria); 17 of 23 orthologous groups present.

- AroG1, 3-deoxy-D-arabino-heptulosonate 7-phosphate (DAHP) synthase (COG0722; EC 2.5.1.54): IPMB12_RS05030 (WP_166915541.1, 363 aa)
  D-erythrose 4-phosphate + phosphoenolpyruvate + H2O = 7-phospho-2-dehydro-3-deoxy-D-arabino-heptonate + phosphate
- AroB, 3-dehydroquinate synthetase (COG0337; EC 4.2.3.4): IPMB12_RS05035 (WP_166915543.1, 359 aa)
  7-phospho-2-dehydro-3-deoxy-D-arabino-heptonate = 3-dehydroquinate + phosphate
- AroD, 3-dehydroquinate dehydratase (COG0710; EC 4.2.1.10): IPMB12_RS03420 (WP_166914970.1, 255 aa)
  3-dehydroquinate = 3-dehydroshikimate + H2O
- AroE, Shikimate 5-dehydrogenase (COG0169; EC 1.1.1.25): IPMB12_RS03425 (WP_166914972.1, 289 aa), IPMB12_RS05230 (WP_166915616.1, 276 aa), IPMB12_RS07230 (WP_228720358.1, 273 aa)
  shikimate + NADP(+) = 3-dehydroshikimate + NADPH + H(+)
- AroK, Shikimate kinase (COG0703; EC 2.7.1.71): IPMB12_RS02260 (WP_166914546.1, 173 aa), IPMB12_RS02895 (WP_166914780.1, 174 aa)
  shikimate + ATP = 3-phosphoshikimate + ADP + H(+)
- AroA, 5-enolpyruvylshikimate-3-phosphate synthase (COG0128; EC 2.5.1.19): IPMB12_RS09075 (WP_166916999.1, 431 aa)
  3-phosphoshikimate + phosphoenolpyruvate = 5-O-(1-carboxyvinyl)-3-phosphoshikimate + phosphate
- AroC, Chorismate synthase (COG0082; EC 4.2.3.5): IPMB12_RS03700 (WP_166915069.1, 361 aa)
  5-O-(1-carboxyvinyl)-3-phosphoshikimate = chorismate + phosphate
- PheA, Chorismate mutase (COG1605; EC 5.4.99.5): IPMB12_RS02590 (WP_166914668.1, 373 aa), IPMB12_RS07250 (WP_166916363.1, 383 aa)
  chorismate = prephenate
- PheA2, Prephenate dehydratase (COG0077; EC 4.2.1.51): IPMB12_RS07250 (WP_166916363.1, 383 aa)
  prephenate + H(+) = 3-phenylpyruvate + CO2 + H2O
- TyrA, Prephenate dehydrogenase (COG0287; EC 1.3.1.12): IPMB12_RS02590 (WP_166914668.1, 373 aa)
  prephenate + NAD(+) = 3-(4-hydroxyphenyl)pyruvate + CO2 + NADH
- TrpE, Anthranilate/para-aminobenzoate synthases component I (COG0147): IPMB12_RS00340 (WP_166913836.1, 517 aa)
- PabA, Anthranilate/para-aminobenzoate synthase component II (glutamine amidotransferase) (COG0512): IPMB12_RS00345 (WP_166913838.1, 542 aa)
- TrpD, Anthranilate phosphoribosyltransferase glycosyltransferase domain (COG0547; EC 2.4.2.18): IPMB12_RS00345 (WP_166913838.1, 542 aa)
  N-(5-phospho-beta-D-ribosyl)anthranilate + diphosphate = 5-phospho-alpha-D-ribose 1-diphosphate + anthranilate
- TrpF, Phosphoribosylanthranilate isomerase (COG0135; EC 5.3.1.24): IPMB12_RS00350 (WP_166913840.1, 467 aa)
  N-(5-phospho-beta-D-ribosyl)anthranilate = 1-(2-carboxyphenylamino)-1-deoxy-D-ribulose 5-phosphate
- TrpC, Indole-3-glycerol phosphate synthase (COG0134; EC 4.1.1.48): IPMB12_RS00350 (WP_166913840.1, 467 aa)
  1-(2-carboxyphenylamino)-1-deoxy-D-ribulose 5-phosphate + H(+) = (1S,2R)-1-C-(indol-3-yl)glycerol 3-phosphate + CO2 + H2O
- TrpA, Tryptophan synthase alpha chain (COG0159; EC 4.2.1.20): IPMB12_RS00360 (WP_166913843.1, 272 aa)
  (1S,2R)-1-C-(indol-3-yl)glycerol 3-phosphate + L-serine = D-glyceraldehyde 3-phosphate + L-tryptophan + H2O
- TrpB, Tryptophan synthase beta chain (COG0133; EC 4.2.1.20): IPMB12_RS00355 (WP_166913841.1, 400 aa)
  (1S,2R)-1-C-(indol-3-yl)glycerol 3-phosphate + L-serine = D-glyceraldehyde 3-phosphate + L-tryptophan + H2O
Not found in this genome: AroGA (COG2876), AroG2 (COG3200), AroQ (COG0757), AroK2 (COG1685), AroH (COG4401), TrpB2 (COG1350)
